DTTP biosynthesis in Rosistilla ulvae

Class: Pyrimidine metabolism. Proteins placed by automatic annotation (unreviewed entries).

Member: thymidylate synthase (EC 2.1.1.45). Genes: thyA (EC9_17690, A0A517LY99)
  dUMP + (6R)-5,10-methylene-5,6,7,8-tetrahydrofolate = 7,8-dihydrofolate + dTMP [RHEA:12104]
